D-alanine biosynthesis in Deinococcus arcticus

Class: Amino-acid biosynthesis. Proteins placed by automatic annotation (unreviewed entries).

Sub-pathway: D-alanine from L-alanine
Step 1 of 1: alanine racemase (EC 5.1.1.1). Genes: alr (C8263_04265, A0A2T3WAZ5)
  L-alanine = D-alanine [RHEA:20249]
